One subsystem of EMBL GEMs Alkalibacillus haloalkaliphilus C5, a genome-scale metabolic model of Alkalibacillus haloalkaliphilus C5: 4 reactions and 3 genes.
The model file names no subsystems; reactions are grouped by the subsystem or pathway that their identifiers have in BiGG, VMH, KEGG or MetaCyc, so a group may be only a fragment of its pathway.

1. R R  butanediol dehydrogenase, EC 1.1.1.4
   Nicotinamide adenine dinucleotide + R R 2 3 Butanediol <=> H+ + Nicotinamide adenine dinucleotide - reduced + R Acetoin  (cytosol)
   Genes: WP_017185703.1

2. Butyrate kinase, EC 2.7.2.7
   ATP + Butyrate (n-C4:0) => ADP + Butanoyl phosphate  (cytosol)
   Genes: WP_029425108.1

3. Phosphate butyryltransferase, EC 2.3.1.19
   Butanoyl-CoA + Phosphate <=> Coenzyme A + Butanoyl phosphate  (cytosol)
   Genes: WP_017186451.1

4. HCO3 equilibration reaction, EC 4.2.1.1
   CO2 + H2O <=> H+ + Bicarbonate  (cytosol)
   Genes: none (spontaneous)

Genes: WP_017185703.1, WP_029425108.1, WP_017186451.1

Subsystem: Butanoate metabolism